Ubiquinone and other terpenoid-quinone biosynthesis in Adiantum capillus-veneris
Subsystem of Model Exported from COBRA Toolbox (emilpaulitz/PCM), a genome-scale metabolic model of Adiantum capillus-veneris. It holds 16 reactions and 6 genes.

- S-Adenosylmethionine + 2-Methyl-6-phytylquinol <=> Adenosylhomocysteine + H+, proton + 2,3-Dimethyl-5-phytylquinol in the chloroplast. S-adenosyl-L-methionine:2-methyl-6-phytyl-1,4-benzoquinol C3-methyltransferase (EC 2.1.1.295), encoded by LOC147420634.
- S-Adenosylmethionine + Demethylphylloquinol <=> Adenosylhomocysteine + H+, proton + Phylloquinol in the chloroplast. S-adenosyl-L-methionine:2-phytyl-1,4-naphthoquinol C-methyltransferase (EC 2.1.1.329), no gene assigned.
- 2 H+, proton + Chorismate <=> Isochorismate in the chloroplast. chorismate hydroxymutase (EC 5.4.4.2), no gene assigned.
- alpha-Ketoglutarate, 2-Oxoglutarate + 2 H+, proton + Isochorismate => CO2, carbon dioxide + 2-Succinyl-5-enolpyruvyl-6-hydroxy-3-cyclohexene-1-carboxylate in the chloroplast. 2-succinyl-5-enolpyruvyl-6-hydroxy-3-cyclohexene-1-carboxylate synthase (EC 2.2.1.9), no gene assigned. Imported from aragem model, gpr from Uniprot
- 2-Succinyl-5-enolpyruvyl-6-hydroxy-3-cyclohexene-1-carboxylate => Pyruvate + H+, proton + (1R,6R)-6-Hydroxy-2-succinylcyclohexa-2,4-diene-1-carboxylate in the chloroplast. 2-succinyl-6-hydroxy-2,4-cyclohexadiene-1-carboxylate synthase (EC 4.2.99.20), no gene assigned. Imported from aragem model, gpr from Uniprot
- Adenosine 5-triphosphate + CoA + 3 H+, proton + 2-Succinylbenzoate => Diphosphate, Pyrophosphate + Adenosine 5-monophosphate + 2-Succinylbenzoyl-CoA in the chloroplast. O-succinylbenzoate:CoA ligase (AMP-forming) (EC 6.2.1.26), no gene assigned. Imported from aragem model, gpr from Uniprot
- 2-Succinylbenzoyl-CoA => H2O, water + 1,4-Dihydroxy-2-naphthoyl-CoA in the chloroplast. 4-(2-carboxyphenyl)-4-oxobutanoyl-CoA dehydratase (cyclizing) (EC 4.1.3.36), no gene assigned. Evidence and GPR from Uniprot or BRENDA
- NADPH + H+, proton + 2-Phytyl-1,4-naphthoquinone <=> NADP+ + Demethylphylloquinol in the chloroplast. NADPH:demethylphylloquinone oxidoreductase (EC 1.6.5.12), encoded by NDC1 or GOP47_0015180.
- S-Adenosylmethionine + 6-Geranylgeranyl-2-methylbenzene-1,4-diol <=> Adenosylhomocysteine + H+, proton + 6-Geranylgeranyl-2,3-dimethylbenzene-1,4-diol in the chloroplast. S-adenosyl-L-methionine:6-geranylgeranyl-2-methylbenzene-1,4-diol C3-methyltransferase (EC 2.1.1.295), encoded by LOC147420634.
- NADH + H+, proton + Phylloquinone => NAD+ + Phylloquinol in the chloroplast. NADH:phylloquinone oxidoreductase (EC 1.6.5.2), encoded by LOC147453902. Evidence and GPR from Uniprot or BRENDA
- (1R,6R)-6-Hydroxy-2-succinylcyclohexa-2,4-diene-1-carboxylate => H2O, water + 2-Succinylbenzoate in the chloroplast. (1R,6R)-6-hydroxy-2-succinylcyclohexa-2,4-diene-1-carboxylate hydrolyase (2-succinylbenzoate-forming) (EC 4.2.1.113), no gene assigned. Imported from aragem model, gpr from Uniprot
- 2,3-Dimethyl-5-phytylquinol <=> gamma-Tocopherol in the chloroplast. gamma-tocopherol lyase (decyclizing) (EC 5.5.1.24), encoded by VTE1.
- S-Adenosylmethionine + gamma-Tocopherol => Adenosylhomocysteine + H+, proton + alpha-Tocopherol in the chloroplast. S-adenosyl-L-methionine:gamma-tocopherol 5-O-methyltransferase (EC 2.1.1.95), encoded by LOC147438324. Imported from aragem model, gpr from Uniprot
- 2-Methyl-6-phytylquinol <=> delta-Tocopherol in the chloroplast. delta-tocopherol lyase (decyclizing) (EC 5.5.1.24), encoded by VTE1.
- S-Adenosylmethionine + delta-Tocopherol => Adenosylhomocysteine + H+, proton + beta-Tocopherol in the chloroplast. S-adenosyl-L-methionine:delta-tocopherol 5-O-methyltransferase (EC 2.1.1.95), encoded by LOC147438324. Imported from aragem model, gpr from Uniprot
- [PR010401] Phytyl_diphosphate + 2-Carboxy-1,4-naphthoquinone => CO2, carbon dioxide + Diphosphate, Pyrophosphate + 2-Phytyl-1,4-naphthoquinone in the chloroplast. phytyl-diphosphate:2-carboxy-1,4-naphthoquinone phytyltransferase (EC 2.5.1.130), no gene assigned. Evidence and GPR from Uniprot or BRENDA